(R)-pantothenate biosynthesis in Salinicola corii

Class: Cofactor biosynthesis. Proteins placed by automatic annotation (unreviewed entries).

Sub-pathway: (R)-pantoate from 3-methyl-2-oxobutanoate
Step 1 of 2: 3-methyl-2-oxobutanoate hydroxymethyltransferase (EC 2.1.2.11). Genes: panB (F0A16_18620, A0A640WAB7)
  (6R)-5,10-methylene-5,6,7,8-tetrahydrofolate + 3-methyl-2-oxobutanoate + H2O = 2-dehydropantoate + (6S)-5,6,7,8-tetrahydrofolate [RHEA:11824]
Step 2 of 2: 2-dehydropantoate 2-reductase (EC 1.1.1.169). Genes: F0A16_07420 (A0A640WGM0)
  (R)-pantoate + NADP(+) = 2-dehydropantoate + NADPH + H(+) [RHEA:16233]

Sub-pathway: (R)-pantothenate from (R)-pantoate and beta-alanine
Step 1 of 1: pantoate--beta-alanine ligase (AMP-forming) (EC 6.3.2.1). Genes: panC (F0A16_18615, A0A640W8H5)
  (R)-pantoate + beta-alanine + ATP = (R)-pantothenate + AMP + diphosphate + H(+) [RHEA:10912]
